Pathway: Other glycan degradation - Mesotoga infera
KEGG pathway minf00511
Organism: Mesotoga infera (Prokaryotes > Bacteria > Thermotogota > Mesotoga)
Derived from the reference map by orthology, which does not show that the pathway is active here.
Class: Metabolism > Glycan biosynthesis and metabolism

[Genes]
- bgaS (MESINF_0097): Beta-galactosidase [K01190; EC 3.2.1.23]
- MESINF_0510: Glycoside hydrolase family 38 [K01191; EC 3.2.1.24]
- MESINF_1151: Alpha-mannosidase [K01191; EC 3.2.1.24]
